GMP biosynthesis in Gossypium mustelinum

Class: Purine metabolism. Proteins placed by automatic annotation (unreviewed entries).

Sub-pathway: GMP from XMP (L-Gln route)
Step 1 of 1: GMP synthase (glutamine-hydrolyzing) (EC 6.3.5.2). Genes: E1A91_D08G222100v1 (A0A5D2U0J5), E1A91_D03G169600v1 (A0A5D2VNQ6), E1A91_A03G029700v1 (A0A5D2ZRQ4)
  XMP + L-glutamine + ATP + H2O = GMP + L-glutamate + AMP + diphosphate + 2 H(+) [RHEA:11680]

Not placed at a step:
Other members. Genes: E1A91_D08G222100v1 (A0A5D2U1L0), E1A91_A08G201000v1 (A0A5D2YEL4)
